Carbapenem biosynthesis - Kaistia sp. 32K
KEGG pathway kai00332
Organism: Kaistia sp. 32K (Prokaryotes > Bacteria > Alphaproteobacteria > Kaistia)
Derived from the reference map by orthology, which does not show that the pathway is active here.
Class: Metabolism > Biosynthesis of other secondary metabolites

Carbapenems are broad-spectrum beta-lactam antibiotics, which are often considered as the antibiotics of last resort. A naturally occurring carbapenem, thienamycin, was first discovered in Streptomyces cattleya. This diagram shows how a simple carbapenem, carbapenem-3-carboxylate, is synthesized from malonyl-CoA and pyrroline-5-carboxylate. For structurally complex carbapenems, such as thienamycin, olivanic acid, epi-thienamycin and carbapenems of the OA-6129 group, uncertainty remains about the mechanism and timing for the inversion of the C-5 carbapenam bridgehead, the desaturation of the C-2/C-3 bond and the attachment of the C-2 and C-6 side chains.

Reactions
  L-Glutamate => L-Glutamyl 5-phosphate. ATP + L-Glutamate <=> ADP + L-Glutamyl 5-phosphate (R00239, EC 2.7.2.11). Catalysed by glutamate 5-kinase: proB1 (K32_42400).
  L-Glutamyl 5-phosphate => L-Glutamate 5-semialdehyde. L-Glutamate 5-semialdehyde + Orthophosphate + NADP+ <=> L-Glutamyl 5-phosphate + NADPH + H+ (R03313, EC 1.2.1.41). Catalysed by glutamate-5-semialdehyde dehydrogenase: proA (K32_42410).
